Stabilization of p53

Organism: Drosophila melanogaster
Source: Reactome R-DME-69541

Inferred computationally, by protein orthology, from the curated human pathway; names of forms and residue numbers follow that pathway's proteins.

References, PMID: 10673500, 10673501, 11331603, 10710310

Part of: p53-Dependent G1 DNA Damage Response

Steps, following the curated links (steps without a link are placed after those that make their inputs):

(1) ATM phosphorylates TP53 at S15
Inputs: TP53 Tetramer + 4 ATP
Outputs: 4 ADP + p-S15-TP53 Tetramer
Location: nucleoplasm
Enzyme or catalyst: phospho-tefu, protein serine/threonine kinase activity (EC 2.7.11.-)
Where:
  TP53 Tetramer = complex of 4 TP53
  p-S15-TP53 Tetramer = complex of 4 p-S15-TP53 (p53)
  p-S15-TP53 (p53): with O-phospho-L-serine at 15
  phospho-tefu: with O-phospho-L-serine at 1981, N6-acetyl-L-lysine at 3016
References, PMID: 9843217, 9733515, 9733514
Follows, from another pathway: MRN activates ATM (in DNA Damage/Telomere Stress Induced Senescence); MRN bound to shortened telomeres activates ATM (in DNA Damage/Telomere Stress Induced Senescence); TP53 forms homotetramers (in Regulation of TP53 Expression)
Followed by: step 2
Leads on, in another pathway, to: CHEK1 phosphorylates TP53 (in Regulation of TP53 Activity through Phosphorylation)

(2) CHEK2 phosphorylates TP53
Inputs: p-S15-TP53 Tetramer + 4 ATP
Outputs: p-S15,S20-TP53 Tetramer + 4 ADP
Location: nucleoplasm
Enzyme or catalyst: p-S,3T-CHEK2 (lok), protein serine/threonine kinase activity (EC 2.7.11.-)
Where:
  p-S15,S20-TP53 Tetramer = complex of 4 p-S15,S20-TP53 (p53)
  p-S15,S20-TP53 (p53): with O-phospho-L-serine at 20, O-phospho-L-serine at 15
  p-S,3T-CHEK2 (lok): with O-phospho-L-threonine at 68, O-phospho-L-serine at 379, O-phospho-L-threonine at 383, O-phospho-L-threonine at 387
References, PMID: 10673500, 10673501, 10710310, 10570149
Follows, from another pathway: p-T68-CHEK2 autophosphorylates (in Recruitment and ATM-mediated phosphorylation of repair and signaling proteins at DNA double strand breaks)
Leads on, in another pathway, to: TP53INP1 and HIPK2 bind TP53 (in Regulation of TP53 Activity through Phosphorylation); p53 family members bind ASPP1 or ASPP2 (in Regulation of TP53 Activity through Association with Co-factors); RNF34 or RFFL ubiquitinates phosphorylated TP53 (in Regulation of TP53 Degradation); KAT6A and PML bind TP53 (in Regulation of TP53 Activity through Acetylation); TP53 binds POU4F1 (in Regulation of TP53 Activity through Association with Co-factors); NOC2L binds TP53 (in Regulation of TP53 Activity through Phosphorylation); BRD7 binds TP53 and EP300 (in Regulation of TP53 Activity through Acetylation); SMYD2 methylates TP53 (in Regulation of TP53 Activity through Methylation); ING2 recruits EP300 to TP53 (in PI5P Regulates TP53 Acetylation); DYRK2 phosphorylates TP53 (in Regulation of TP53 Activity through Phosphorylation); CK2:FACT phosphorylates TP53 (in Regulation of TP53 Activity through Phosphorylation); SETD8 methylates TP53 (in Regulation of TP53 Activity through Methylation); TP53 binds POU4F2 (in Regulation of TP53 Activity through Association with Co-factors)

(3) Ubiquitinated TP53 translocates to the cytosol
Inputs: PolyUb-TP53 Tetramer [nucleoplasm]
Outputs: PolyUb-TP53 Tetramer [cytosol]
Where:
  PolyUb-TP53 Tetramer = complex of 4 PolyUb-TP53 (p53)
  PolyUb-TP53 (p53): with ubiquitinylated lysine
References, PMID: 10980695, 10980696

Members (3): lok, p53, tefu